Quorum sensing - Runella slithyformis
KEGG pathway rsi02024
Organism: Runella slithyformis (Prokaryotes > Bacteria > Bacteroidota > Runella)
The steps and any description are KEGG's general ones. This genome's genes are matched to them by orthology.
Class: Cellular Processes > Cellular community - prokaryotes

[Genes]
- Runsl_2050: Anthranilate synthase [K01657; EC 4.1.3.27]
- Runsl_2525: glutamine amidotransferase of anthranilate synthase [K01658; EC 4.1.3.27]
- Runsl_3373: conserved repeat domain protein [K20276]
- Runsl_0170: Long-chain-fatty-acid--CoA ligase [K01897; EC 6.2.1.3]
- Runsl_1925: Long-chain-fatty-acid--CoA ligase [K01897; EC 6.2.1.3]
- Runsl_5498: Long-chain-fatty-acid--CoA ligase [K01897; EC 6.2.1.3]
- Runsl_3643: Mannan endo-1,4-beta-mannosidase [K01218; EC 3.2.1.78]
- Runsl_2309: Methyltransferase type 11 [K20331; EC 2.1.1.349]
- Runsl_3162: riboflavin biosynthesis protein RibD [K11752; EC 3.5.4.26, 1.1.1.193]
- Runsl_1058: protein of unknown function DUF606 [K09936]
- Runsl_1794: RND efflux system, outer membrane lipoprotein, NodT family [K18139]
- Runsl_2816: RND efflux system, outer membrane lipoprotein, NodT family [K18139]
- Runsl_2449: ABC-type bacteriocin transporter [K20344]
- Runsl_2467: Xenobiotic-transporting ATPase [K20344]
- Runsl_4213: Xenobiotic-transporting ATPase [K20344]
- Runsl_4391: Xenobiotic-transporting ATPase [K20344]
- Runsl_2450: secretion protein HlyD family protein [K20345]
- Runsl_3710: Membrane protein oxaA [K03217]
- Runsl_2075: protein-export membrane protein SecD [K12257]
- Runsl_4411: preprotein translocase, SecG subunit [K03075]
- Runsl_1681: preprotein translocase, SecY subunit [K03076]
- Runsl_3183: preprotein translocase, YajC subunit [K03210]
- Runsl_3428: Protein translocase subunit secA [K03070; EC 7.4.2.8]
- Runsl_1533: signal recognition particle-docking protein FtsY [K03110]
- Runsl_5504: signal recognition particle protein [K03106; EC 3.6.5.4]
- Runsl_5484: phospholipase C, phosphocholine-specific [K01114; EC 3.1.4.3]
- Runsl_2466: Lantibiotic dehydratase domain protein [K20483; EC 3.13.2.4]
- Runsl_2465: Lanthionine synthetase C family protein [K20484; EC 3.13.2.4]
